N-acetylneuraminate degradation in Corvus moneduloides

Class: Amino-sugar metabolism. Proteins placed by automatic annotation (unreviewed entries).

Sub-pathway: D-fructose 6-phosphate from N-acetylneuraminate
Step 4 of 5: N-acetylglucosamine-6-phosphate deacetylase (EC 3.5.1.25). Genes: AMDHD2 (A0A8U7MRU5)
  N-acetyl-D-glucosamine 6-phosphate + H2O = D-glucosamine 6-phosphate + acetate [RHEA:22936]
